Organism: Podargus strigoides. Proteins placed by automatic annotation (unreviewed entries).

Member: phosphatidylinositol N-acetylglucosaminyltransferase (EC 2.4.1.198). Genes: Piga (PODSTR_R13690, A0A7L4GW86)
  a 1,2-diacyl-sn-glycero-3-phospho-(1D-myo-inositol) + UDP-N-acetyl-alpha-D-glucosamine = a 6-(N-acetyl-alpha-D-glucosaminyl)-1-(1,2-diacyl-sn-glycero-3-phospho)-1D-myo-inositol + UDP + H(+) [RHEA:14789]
Other members. Genes: Pigw (PODSTR_R10809, A0A7L4GAW7), Pigk (PODSTR_R08364, A0A7L4GFR0), Pigf (PODSTR_R06523, A0A7L4GHZ7), Pigc (PODSTR_R05787, A0A7L4GJ66), Pign (PODSTR_R05535, A0A7L4GK59), Pigl (PODSTR_R02011, A0A7L4GQP8), Pigo (PODSTR_R05122, A0A7L4GRK7), Pigp (PODSTR_R12949, A0A7L4GUI9), Pigv (PODSTR_R00037, A0A7L4GZE4), Pigm_1 (PODSTR_R05537, A0A7L4H1M4), Pigu (PODSTR_R05845, A0A7L4H2W5), Pigs (PODSTR_R09572, A0A7L4H355), Pigm_0 (PODSTR_R05536, A0A7L4H3A7), Pigh (PODSTR_R04884, A0A7L4H3A8), Pigx (PODSTR_R05913, A0A7L4HAS3)

Pathway: glycosylphosphatidylinositol-anchor biosynthesis (glycolipid biosynthesis) in Podargus strigoides.
